CTP biosynthesis via de novo pathway in Tricholomella constricta

Class: Pyrimidine metabolism. Proteins placed by automatic annotation (unreviewed entries).

Sub-pathway: CTP from UDP
Step 2 of 2: CTP synthase (glutamine hydrolyzing) (EC 6.3.4.2). Genes: D9615_005089 (A0A8H5HGY7)
  UTP + L-glutamine + ATP + H2O = CTP + L-glutamate + ADP + phosphate + 2 H(+) [RHEA:26426]
